Tspan31
Organism: Rattus norvegicus (translated from human by orthology)
Evidence: text mining, prediction, high-throughput screens or automatic expansion of pathway diagrams; not curated as such by hand
Identifier: Q5U1V9
Protein name: Tetraspanin-31

Text-mined or predicted regulation:
Transcription factors without a cited paper, each regulates transcription of Tspan31: A0A8I5ZMQ8, A6KC47, Fos, Spi1 [PAZAR, DoRothEA confidence D]; Ets1 [JASPAR, PAZAR, DoRothEA confidence C]; Jund, Nfe2, Usf2 [ENCODE-proximal]; Tfap2c [HOCOMOCO, PAZAR, DoRothEA confidence C]